Organism: Zea mays Oh7B
Source: MaizeGDB_E2P2_Oh7B E2P2 pathway table (computationally predicted pathway/genome database)

Steps:
1. H2O + D-myo-inositol (1,4,5)-trisphosphate => D-myo-inositol (1,4)-bisphosphate + phosphate (EC 3.1.3.56)
   enzyme: inositol-polyphosphate 5-phosphatase, encoded by Zm00038ab075320, Zm00038ab104380, Zm00038ab267270, Zm00038ab300710, Zm00038ab313930, Zm00038ab325120
2. D-myo-inositol (1,4)-bisphosphate + H2O => phosphate + 1D-myo-inositol 4-monophosphate (EC 3.1.3.57)
   no enzyme is linked to this step in the database
3. 1D-myo-inositol 4-monophosphate + H2O => myo-inositol + phosphate (EC 3.1.3.25)
   enzyme: inositol-phosphate phosphatase, encoded by Zm00038ab050860, Zm00038ab210790, Zm00038ab341030

Genes (9): Zm00038ab075320, Zm00038ab104380, Zm00038ab267270, Zm00038ab300710, Zm00038ab313930, Zm00038ab325120, Zm00038ab050860, Zm00038ab210790, Zm00038ab341030

The pathway described above is: D-myo-inositol (1,4,5)-trisphosphate degradation

Identifier: PWY-6363
Pathway class: Cyclitol Degradation
Linked pathways: myo-inositol -> 3-phosphoinositide biosynthesis -> D-myo-inositol (1,4,5)-trisphosphate biosynthesis; D-myo-inositol (1,4,5)-trisphosphate -> D-myo-inositol (1,4,5)-trisphosphate biosynthesis
Evidence in the reference record: computational

Summary (from the reference record of this pathway):
Summary from MetaCyc: D-myo-inositol (1,4,5)-trisphosphate is a secondary messenger molecule used in signal transduction and lipid signaling in eukaryotic cells. It mediates the biological response of a large number of hormones and neurotransmitters in target cells by regulating calcium release from intracellular stores. D-myo-inositol (1,4,5)-trisphosphate is synthesized by hydrolysis of phosphatidylinositol 4,5-bisphosphate (PIP2), a phospholipid that is located in the plasma membrane, by the action of phospholipase C, as described in D-myo-inositol (1,4,5)-trisphosphate biosynthesis. Once formed, the levels of D-myo-inositol (1,4,5)-trisphosphate are tightly regulated by two mechanisms. In the first mechanism, which is described in this pathway, the compound is dephosphorylated in three successive steps, via D-myo-inositol (1,4)-bisphosphate and 1D-myo-inositol 4-monophosphate [PMID 6285891, 6095097], providing myo-inositol that can be recycled to the plasma membrane as posphatidylinositol. In the second mechanism, D-myo-inositol (1,4,5)-trisphosphate is phosphorylated further to generate additional phosphoinositol compounds, many of which play key roles in various cellular processes (see D-myo-inositol (1,3,4)-trisphosphate biosynthesis).
